Haecon_GEMv0.2 (haecon-GEM): Acyl-CoA hydrolysis
Organism: Haemonchus contortus
63 reactions and 2 genes.

1. Lauroyl-CoA hydrolase, EC 3.1.2.2
   H2O + lauroyl-CoA -> CoA + H+ + lauric acid  (cytosol)
   Genes: V3C99_002586 or V3C99_017659

2. Tridecanoyl-CoA hydrolase, EC 3.1.2.2
   H2O + tridecanoyl-CoA -> CoA + H+ + tridecylic acid  (cytosol)
   Genes: V3C99_002586 or V3C99_017659

3. Myristoyl-CoA hydrolase, EC 3.1.2.2
   H2O + myristoyl-CoA -> CoA + H+ + myristic acid  (cytosol)
   Genes: V3C99_002586 or V3C99_017659

4. (9E)-tetradecenoyl-CoA hydrolase, EC 3.1.2.2
   (9E)-tetradecenoyl-CoA + H2O -> (9E)-tetradecenoic acid + CoA + H+  (cytosol)
   Genes: V3C99_002586 or V3C99_017659

5. (7Z)-tetradecenoyl-CoA hydrolase, EC 3.1.2.2
   (7Z)-tetradecenoyl-CoA + H2O -> (7Z)-tetradecenoic acid + CoA + H+  (cytosol)
   Genes: V3C99_002586 or V3C99_017659

6. 5-tetradecenoyl-CoA hydrolase, EC 3.1.2.2
   5-tetradecenoyl-CoA + H2O -> CoA + H+ + physeteric acid  (cytosol)
   Genes: V3C99_002586 or V3C99_017659

7. Pentadecanoyl-CoA hydrolase, EC 3.1.2.2
   H2O + pentadecanoyl-CoA -> CoA + H+ + pentadecylic acid  (cytosol)
   Genes: V3C99_002586 or V3C99_017659

8. Palmitoyl-CoA hydrolase, EC 3.1.2.2
   H2O + palmitoyl-CoA -> CoA + H+ + palmitate  (cytosol)
   Genes: V3C99_002586 or V3C99_017659

9. Palmitoleoyl-CoA hydrolase, EC 3.1.2.2
   H2O + palmitoleoyl-CoA -> CoA + H+ + palmitolate  (cytosol)
   Genes: V3C99_002586 or V3C99_017659

10. 7-hexadecenoyl-CoA hydrolase, EC 3.1.2.2
   7-hexadecenoyl-CoA + H2O -> 7-palmitoleic acid + CoA + H+  (cytosol)
   Genes: V3C99_002586 or V3C99_017659

11. Heptadecanoyl-CoA hydrolase, EC 3.1.2.2
   H2O + heptadecanoyl-CoA -> CoA + H+ + margaric acid  (cytosol)
   Genes: V3C99_002586 or V3C99_017659

12. (10Z)-heptadecenoyl-CoA hydrolase, EC 3.1.2.2
   (10Z)-heptadecenoyl-CoA + H2O -> (10Z)-heptadecenoic acid + CoA + H+  (cytosol)
   Genes: V3C99_002586 or V3C99_017659

13. 9-heptadecenoyl-CoA hydrolase, EC 3.1.2.2
   9-heptadecenoyl-CoA + H2O -> 9-heptadecylenic acid + CoA + H+  (cytosol)
   Genes: V3C99_002586 or V3C99_017659

14. Stearoyl-CoA hydrolase, EC 3.1.2.2
   H2O + stearoyl-CoA -> CoA + H+ + stearate  (cytosol)
   Genes: V3C99_002586 or V3C99_017659
   Evidence: PMID 10092594, 9153233, 16103133, 16940157, 10578051

15. (13Z)-octadecenoyl-CoA hydrolase, EC 3.1.2.2
   (13Z)-octadecenoyl-CoA + H2O -> (13Z)-octadecenoic acid + CoA + H+  (cytosol)
   Genes: V3C99_002586 or V3C99_017659

16. Cis-vaccenoyl-CoA hydrolase, EC 3.1.2.2
   cis-vaccenoyl-CoA + H2O -> cis-vaccenic acid + CoA + H+  (cytosol)
   Genes: V3C99_002586 or V3C99_017659

17. Oleoyl-CoA hydrolase, EC 3.1.2.2
   H2O + oleoyl-CoA -> CoA + H+ + oleate  (cytosol)
   Genes: V3C99_002586 or V3C99_017659

18. (9E)-octadecenoyl-CoA hydrolase, EC 3.1.2.2
   (9E)-octadecenoyl-CoA + H2O -> CoA + elaidate + H+  (cytosol)
   Genes: V3C99_002586 or V3C99_017659

19. (7Z)-octadecenoyl-CoA hydrolase, EC 3.1.2.2
   (7Z)-octadecenoyl-CoA + H2O -> (7Z)-octadecenoic acid + CoA + H+  (cytosol)
   Genes: V3C99_002586 or V3C99_017659

20. (6Z,9Z)-octadecadienoyl-CoA hydrolase, EC 3.1.2.2
   (6Z,9Z)-octadecadienoyl-CoA + H2O -> (6Z,9Z)-octadecadienoic acid + CoA + H+  (cytosol)
   Genes: V3C99_002586 or V3C99_017659

21. Nonadecanoyl-CoA hydrolase, EC 3.1.2.2
   H2O + nonadecanoyl-CoA -> CoA + H+ + nonadecylic acid  (cytosol)
   Genes: V3C99_017659

22. Eicosanoyl-CoA hydrolase, EC 3.1.2.2
   eicosanoyl-CoA + H2O -> CoA + eicosanoate + H+  (cytosol)
   Genes: V3C99_017659
   Evidence: PMID 10092594, 9153233, 16103133, 16940157, 10578051

23. (13Z)-eicosenoyl-CoA hydrolase, EC 3.1.2.2
   (13Z)-eicosenoyl-CoA + H2O -> (13Z)-eicosenoic acid + CoA + H+  (cytosol)
   Genes: V3C99_017659

24. (11Z)-eicosenoyl-CoA hydrolase, EC 3.1.2.2
   (11Z)-eicosenoyl-CoA + H2O -> cis-gondoic acid + CoA + H+  (cytosol)
   Genes: V3C99_017659

25. 9-eicosenoyl-CoA hydrolase, EC 3.1.2.2
   9-eicosenoyl-CoA + H2O -> 9-eicosenoic acid + CoA + H+  (cytosol)
   Genes: V3C99_017659

26. (8Z,11Z)-eicosadienoyl-CoA hydrolase, EC 3.1.2.2
   (8Z,11Z)-eicosadienoyl-CoA + H2O -> 8,11-eicosadienoic acid + CoA + H+  (cytosol)
   Genes: V3C99_017659

27. (5Z,8Z,11Z)-eicosatrienoyl-CoA hydrolase, EC 3.1.2.2
   (5Z,8Z,11Z)-eicosatrienoyl-CoA + H2O -> CoA + H+ + mead acid  (cytosol)
   Genes: V3C99_017659

28. Heneicosanoyl-CoA hydrolase, EC 3.1.2.2
   H2O + heneicosanoyl-CoA -> CoA + H+ + heneicosanoic acid  (cytosol)
   Genes: V3C99_017659

29. Docosanoyl-CoA hydrolase, EC 3.1.2.2
   docosanoyl-CoA + H2O -> behenic acid + CoA + H+  (cytosol)
   Genes: V3C99_017659
   Evidence: PMID 10092594, 9153233, 16103133, 16940157, 10578051

30. (13Z)-docosenoyl-CoA hydrolase, EC 3.1.2.2
   (13Z)-docosenoyl-CoA + H2O -> cis-erucic acid + CoA + H+  (cytosol)
   Genes: V3C99_017659

31. (11Z)-docosenoyl-CoA hydrolase, EC 3.1.2.2
   (11Z)-docosenoyl-CoA + H2O -> cis-cetoleic acid + CoA + H+  (cytosol)
   Genes: V3C99_017659

32. Tricosanoyl-CoA hydrolase, EC 3.1.2.2
   H2O + tricosanoyl-CoA -> CoA + H+ + tricosanoic acid  (cytosol)
   Genes: V3C99_017659

33. Tetracosenoyl-CoA hydrolase, EC 3.1.2.2
   H2O + tetracosanoyl-CoA -> CoA + H+ + lignocerate  (cytosol)
   Genes: V3C99_017659
   Evidence: PMID 10092594, 9153233, 16103133, 16940157, 10578051

34. (15Z)-tetracosenoyl-CoA hydrolase, EC 3.1.2.2
   (15Z)-tetracosenoyl-CoA + H2O -> CoA + H+ + nervonic acid  (cytosol)
   Genes: V3C99_017659

35. Hexacosanoyl-CoA hydrolase, EC 3.1.2.2
   H2O + hexacosanoyl-CoA -> cerotic acid + CoA + H+  (cytosol)
   Genes: V3C99_017659

36. Hexacosenoyl-CoA hydrolase, EC 3.1.2.2
   H2O + hexacosenoyl-CoA -> CoA + H+ + ximenic acid  (cytosol)
   Genes: V3C99_017659

37. Linolenoyl-CoA hydrolase, EC 3.1.2.2
   H2O + linolenoyl-CoA -> CoA + H+ + linolenate  (cytosol)
   Genes: V3C99_017659

38. (6Z,9Z,12Z,15Z)-octadecatetraenoyl-CoA hydrolase, EC 3.1.2.2
   (6Z,9Z,12Z,15Z)-octadecatetraenoyl-CoA + H2O -> CoA + H+ + stearidonic acid  (cytosol)
   Genes: V3C99_017659

39. (8Z,11Z,14Z,17Z)-eicosatetraenoyl-CoA hydrolase, EC 3.1.2.2
   (8Z,11Z,14Z,17Z)-eicosatetraenoyl-CoA + H2O -> CoA + H+ + omega-3-arachidonic acid  (cytosol)
   Genes: V3C99_017659

40. (5Z,8Z,11Z,14Z,17Z)-eicosapentaenoyl-CoA hydrolase, EC 3.1.2.2
   (5Z,8Z,11Z,14Z,17Z)-eicosapentaenoyl-CoA + H2O -> CoA + EPA + H+  (cytosol)
   Genes: V3C99_017659

41. (7Z,10Z,13Z,16Z,19Z)-docosapentaenoyl-CoA hydrolase, EC 3.1.2.2
   (7Z,10Z,13Z,16Z,19Z)-docosapentaenoyl-CoA + H2O -> CoA + DPA + H+  (cytosol)
   Genes: V3C99_017659

42. (9Z,12Z,15Z,18Z,21Z)-tetracosapentaenoyl-CoA hydrolase, EC 3.1.2.2
   (9Z,12Z,15Z,18Z,21Z)-tetracosapentaenoyl-CoA + H2O -> (9Z,12Z,15Z,18Z,21Z)-TPA + CoA + H+  (cytosol)
   Genes: V3C99_017659

43. (6Z,9Z,12Z,15Z,18Z,21Z)-tetracosahexaenoyl-CoA hydrolase, EC 3.1.2.2
   (6Z,9Z,12Z,15Z,18Z,21Z)-tetracosahexaenoyl-CoA + H2O -> (6Z,9Z,12Z,15Z,18Z,21Z)-THA + CoA + H+  (cytosol)
   Genes: V3C99_017659

44. (4Z,7Z,10Z,13Z,16Z,19Z)-docosahexaenoyl-CoA hydrolase, EC 3.1.2.2
   (4Z,7Z,10Z,13Z,16Z,19Z)-docosahexaenoyl-CoA + H2O -> CoA + DHA + H+  (cytosol)
   Genes: V3C99_017659

45. (11Z,14Z,17Z)-eicosatrienoyl-CoA hydrolase, EC 3.1.2.2
   (11Z,14Z,17Z)-eicosatrienoyl-CoA + H2O -> (11Z,14Z,17Z)-eicosatrienoic acid + CoA + H+  (cytosol)
   Genes: V3C99_017659

46. 13,16,19-docosatrienoyl-CoA hydrolase, EC 3.1.2.2
   13,16,19-docosatrienoyl-CoA + H2O -> 13,16,19-docosatrienoic acid + CoA + H+  (cytosol)
   Genes: V3C99_017659

47. 10,13,16,19-docosatetraenoyl-CoA hydrolase, EC 3.1.2.2
   10,13,16,19-docosatetraenoyl-CoA + H2O -> 10,13,16,19-docosatetraenoic acid + CoA + H+  (cytosol)
   Genes: V3C99_017659

48. 12,15,18,21-tetracosatetraenoyl-CoA hydrolase, EC 3.1.2.2
   12,15,18,21-tetracosatetraenoyl-CoA + H2O -> 12,15,18,21-tetracosatetraenoic acid + CoA + H+  (cytosol)
   Genes: V3C99_017659

49. Linoleoyl-CoA hydrolase, EC 3.1.2.2
   H2O + linoleoyl-CoA -> CoA + H+ + linoleate  (cytosol)
   Genes: V3C99_002586 or V3C99_017659

50. Gamma-linolenoyl-CoA hydrolase, EC 3.1.2.2
   gamma-linolenoyl-CoA + H2O -> CoA + gamma-linolenate + H+  (cytosol)
   Genes: V3C99_002586 or V3C99_017659

51. Dihomo-gamma-linolenoyl-CoA hydrolase, EC 3.1.2.2
   dihomo-gamma-linolenoyl-CoA + H2O -> CoA + dihomo-gamma-linolenate + H+  (cytosol)
   Genes: V3C99_002586 or V3C99_017659

52. Arachidonyl-CoA hydrolase, EC 3.1.2.2
   arachidonyl-CoA + H2O -> arachidonate + CoA + H+  (cytosol)
   Genes: V3C99_002586 or V3C99_017659

53. (7Z,10Z,13Z,16Z)-docosatetraenoyl-CoA hydrolase, EC 3.1.2.2
   (7Z,10Z,13Z,16Z)-docosatetraenoyl-CoA + H2O -> adrenic acid + CoA + H+  (cytosol)
   Genes: V3C99_017659

54. (9Z,12Z,15Z,18Z)-tetracosatetraenoyl-CoA hydrolase, EC 3.1.2.2
   (9Z,12Z,15Z,18Z)-tetracosatetraenoyl-CoA + H2O -> (9Z,12Z,15Z,18Z)-TTA + CoA + H+  (cytosol)
   Genes: V3C99_017659

55. (6Z,9Z,12Z,15Z,18Z)-tetracosapentaenoyl-CoA hydrolase, EC 3.1.2.2
   (6Z,9Z,12Z,15Z,18Z)-tetracosapentaenoyl-CoA + H2O -> (6Z,9Z,12Z,15Z,18Z)-TPA + CoA + H+  (cytosol)
   Genes: V3C99_017659

56. (4Z,7Z,10Z,13Z,16Z)-docosapentaenoyl-CoA hydrolase, EC 3.1.2.2
   (4Z,7Z,10Z,13Z,16Z)-docosapentaenoyl-CoA + H2O -> (4Z,7Z,10Z,13Z,16Z)-DPA + CoA + H+  (cytosol)
   Genes: V3C99_017659

57. (11Z,14Z)-eicosadienoyl-CoA hydrolase, EC 3.1.2.2
   (11Z,14Z)-eicosadienoyl-CoA + H2O -> (11Z,14Z)-eicosadienoic acid + CoA + H+  (cytosol)
   Genes: V3C99_017659

58. (13Z,16Z)-docosadienoyl-CoA hydrolase, EC 3.1.2.2
   (13Z,16Z)-docosadienoyl-CoA + H2O -> (13Z,16Z)-docosadienoic acid + CoA + H+  (cytosol)
   Genes: V3C99_017659

59. 10,13,16-docosatrienoyl-CoA hydrolase, EC 3.1.2.2
   10,13,16-docosatrienoyl-CoA + H2O -> 10,13,16-docosatriynoic acid + CoA + H+  (cytosol)
   Genes: V3C99_017659

60. Propanoyl-CoA hydrolase (peroxisomal), EC 3.1.2.2
   H2O + propanoyl-CoA -> CoA + H+ + propanoate  (peroxisome)
   Genes: V3C99_017659
   Evidence: PMID 11013297

61. Acetyl-CoA hydrolase (peroxisomal), EC 3.1.2.27
   acetyl-CoA + H2O -> acetate + CoA + H+  (peroxisome)
   Genes: V3C99_017659
   Evidence: PMID 10092594, 16756494

62. Formyl-CoA hydrolase
   formyl-CoA + H2O -> CoA + formate + H+  (peroxisome)
   Evidence: PMID 9166898

63. Formyl-CoA hydrolase
   formyl-CoA + H2O -> CoA + formate + H+  (cytosol)
   Evidence: PMID 9166898